Solute transport > primary active transport > V-type ATPase complex > peripheral V1 subcomplex > subunit B
Panicum hallii, MapMan bin assignment (PLAZA 5.0)

Identifier: 24.1.1.2.2
Parent bin: Solute transport > primary active transport > V-type ATPase complex > peripheral V1 subcomplex

Genes assigned to this bin (2):
- Pahal.1G090400
- Pahal.4G106400
